Peroxisomal fatty acid beta-oxidation in Bifiguratus adelaidae

Class: Lipid metabolism. Proteins placed by automatic annotation (unreviewed entries).

Member: acyl-CoA oxidase (EC 1.3.3.6). Genes: BZG36_05723 (A0A261XSR7), BZG36_03642 (A0A261XW79), BZG36_04711 (A0A261XWJ1), BZG36_02826 (A0A261Y0G9), BZG36_00152 (A0A261Y8I6)
  a 2,3-saturated acyl-CoA + O2 = a (2E)-enoyl-CoA + H2O2 [RHEA:38959]
Other members. Genes: BZG36_01355 (A0A261Y3F4)
